One subsystem of Path2Models BMID000000142256, a genome-scale metabolic model of Halovivax ruber (strain DSM 18193 / JCM 13892 / XH-70): 1 reaction and 1 gene.
The model assigns no subsystems; reactions are grouped by the KEGG pathway of their KEGG reaction, so a group may be only a fragment of its pathway. Arrows are two-way because the pipeline did not curate directions.

1. Formaldehyde:NAD+ oxidoreductase, EC 1.2.1.22, 1.2.1.24, 1.2.1.3, 1.2.1.32, 1.2.1.46, 1.5.1.12
   H2O + formaldehyde + NAD(+) <=> 2 H(+) + NADH(2-) + formate  (intracellular)
   Genes: HALRU_RS10215 [Halru_2104]
   KEGG R00604

Subsystem: Chloroalkane and chloroalkene degradation